MapMan bin: Protein homeostasis > protein quality control > plastidial Hsp70 chaperone system > nucleotide exchange factor (CGE)
Species: Cucumis sativus
Database: MapMan bin assignment (MapMan store resource 536)
Identifier: 19.1.4.3
Parent bin: Protein homeostasis > protein quality control > plastidial Hsp70 chaperone system

Genes assigned to this bin (2):
- csav3_1g023030
- csav3_4g029080
